D-alanine biosynthesis in Paraliobacillus ryukyuensis

Class: Amino-acid biosynthesis. Proteins placed by automatic annotation (unreviewed entries).

Sub-pathway: D-alanine from L-alanine
Step 1 of 1: alanine racemase (EC 5.1.1.1). Genes: DES48_10324 (A0A366ED76)
  L-alanine = D-alanine [RHEA:20249]
